Path2Models BMID000000142102: Purine metabolism
Organism: Encephalitozoon hellem (strain ATCC 50504)
29 reactions and 37 genes.
The model assigns no subsystems; reactions are grouped by the KEGG pathway of their KEGG reaction, so a group may be only a fragment of its pathway. Arrows are two-way because the pipeline did not curate directions.

- pyruvate + ATP <-> H(+) + ADP + phosphoenolpyruvate in the intracellular. ATP:pyruvate 2-O-phosphotransferase (EC 2.7.1.40), encoded by EHEL_090610 or EHEL_061520. KEGG R00200.
- H(+) + pyruvate + GTP <-> H(+) + GDP(2-) + phosphoenolpyruvate in the intracellular. GTP:pyruvate 2-O-phosphotransferase (EC 2.7.1.40), encoded by EHEL_090610 or EHEL_061520. KEGG R00430.
- thioredoxin + GDP(2-) <-> thioredoxin disulfide + H2O + dGDP in the intracellular. 2'-Deoxyguanosine 5'-diphosphate:oxidized-thioredoxin 2'-oxidoreductase (EC 1.17.4.1), encoded by EHEL_060680 or EHEL_100930. KEGG R02019.
- dGDP + ADP <-> ATP + dGMP(2-) in the intracellular. ATP:dGMP phosphotransferase (EC 2.7.4.12, 2.7.4.8), encoded by EHEL_011120. KEGG R02090.
- H(+) + ATP + dGDP <-> dGTP(3-) + ADP in the intracellular. ATP:dGDP phosphotransferase (EC 2.7.4.6), encoded by EHEL_061520 or EHEL_090610. KEGG R01857.
- diphosphate(3-) + DNA <-> dGTP(3-) + DNA in the intracellular. Deoxyguanosine 5'-triphosphate:DNA deoxynucleotidyltransferase (DNA-directed) (EC 2.7.7.7), encoded by EHEL_050370 or EHEL_051090 or EHEL_051320 or EHEL_080580 or EHEL_090430 or EHEL_090740 or EHEL_101090 or EHEL_101230. KEGG R00376.
- pyruvate + dGTP(3-) <-> H(+) + dGDP + phosphoenolpyruvate in the intracellular. dGTP:pyruvate 2-O-phosphotransferase (EC 2.7.1.40), encoded by EHEL_090610 or EHEL_061520. KEGG R01858.
- pyruvate + dATP <-> H(+) + dADP + phosphoenolpyruvate in the intracellular. dATP:pyruvate 2-O-phosphotransferase (EC 2.7.1.40), encoded by EHEL_090610 or EHEL_061520. KEGG R01138.
- ATP + dADP <-> dATP + ADP in the intracellular. ATP:dADP phosphotransferase (EC 2.7.4.6), encoded by EHEL_061520 or EHEL_090610. KEGG R01137.
- diphosphate(3-) + DNA <-> dATP + DNA in the intracellular. Deoxyadenosine 5'-triphosphate:DNA deoxynucleotidyltransferase (DNA-directed) (EC 2.7.7.7), encoded by EHEL_050370 or EHEL_051090 or EHEL_051320 or EHEL_080580 or EHEL_090430 or EHEL_090740 or EHEL_101090 or EHEL_101230. KEGG R00375.
- thioredoxin + ADP <-> thioredoxin disulfide + H2O + dADP in the intracellular. 2'-Deoxyadenosine 5'-diphosphate:oxidized-thioredoxin 2'-oxidoreductase (EC 1.17.4.1), encoded by EHEL_060680 or EHEL_100930. KEGG R02017.
- dADP + ADP <-> ATP + dAMP in the intracellular. ATP:dAMP phosphotransferase (EC 2.7.4.11, 2.7.4.3), encoded by EHEL_060600. KEGG R01547.
- H(+) + GMP(3-) + ATP <-> GDP(2-) + ADP in the intracellular. ATP:GMP phosphotransferase (EC 2.7.4.8), encoded by EHEL_011120. KEGG R00332.
- H(+) + GTP + ADP <-> ATP + GDP(2-) in the intracellular. ATP:GDP phosphotransferase (EC 2.7.4.6, 2.7.4.8), encoded by EHEL_061520 or EHEL_090610. KEGG R00330.
- ATP + ADP <-> ATP + ADP in the intracellular. ATP:ADP phosphatransferase (EC 2.4.2.12, 2.7.4.6, 3.6.4.10), encoded by EHEL_061520 or EHEL_090610. KEGG R00124.
- AMP + ATP <-> 2 ADP in the intracellular. ATP:AMP phosphotransferase (EC 2.7.4.3), encoded by EHEL_060600. KEGG R00127.
- hypoxanthine + 2-deoxy-alpha-D-ribose 1-phosphate(2-) <-> phosphate + 2'-deoxyinosine in the intracellular. Deoxyinosine:orthophosphate ribosyltransferase (EC 2.4.2.1, 2.4.2.4), encoded by EHEL_011180. KEGG R02748.
- H(+) + ATP + IDP <-> ITP(3-) + ADP in the intracellular. ATP:IDP phosphotransferase (EC 2.7.4.6), encoded by EHEL_061520. KEGG R00722.
- adenosine + phosphate <-> adenine + alpha-D-ribose 1-phosphate(2-) in the intracellular. Adenosine:phosphate alpha-D-ribosyltransferase (EC 2.4.2.1, 2.4.2.28), encoded by EHEL_011180. KEGG R01561.
- adenine + 2-deoxy-alpha-D-ribose 1-phosphate(2-) <-> 2'-deoxyadenosine + phosphate in the intracellular. Deoxyadenosine:orthophosphate ribosyltransferase (EC 2.4.2.1, 2.4.2.4), encoded by EHEL_011180. KEGG R02557.
- H2O + adenosine <-> adenine + beta-D-ribose in the intracellular. Adenosine ribohydrolase (EC 3.2.2.1, 3.2.2.7, 3.2.2.8), encoded by EHEL_011180. KEGG R01245.
- 9H-xanthine + alpha-D-ribose 1-phosphate(2-) <-> xanthosine + phosphate in the intracellular. Xanthosine:orthophosphate ribosyltransferase (EC 2.4.2.-, 2.4.2.1), encoded by EHEL_011180. KEGG R02297.
- hypoxanthine + alpha-D-ribose 1-phosphate(2-) <-> inosine + phosphate in the intracellular. inosine:phosphate alpha-D-ribosyltransferase (EC 2.4.2.1, 2.4.2.15, 2.4.2.44), encoded by EHEL_011180. KEGG R01863.
- guanine + alpha-D-ribose 1-phosphate(2-) <-> guanosine + phosphate in the intracellular. guanosine:phosphate alpha-D-ribosyltransferase (EC 2.4.2.1, 2.4.2.15), encoded by EHEL_011180. KEGG R02147.
- guanine + 2-deoxy-alpha-D-ribose 1-phosphate(2-) <-> 2'-deoxyguanosine + phosphate in the intracellular. Deoxyguanosine:orthophosphate ribosyltransferase (EC 2.4.2.1, 2.4.2.4), encoded by EHEL_011180. KEGG R01969.
- dIDP + ATP <-> dITP + ADP in the intracellular. ATP:dIDP phosphotransferase (EC 2.7.4.6), encoded by EHEL_061520. KEGG R03530.
- H2O + P(1),P(3)-bis(5'-adenosyl) triphosphate(4-) <-> 2 H(+) + AMP + ADP in the intracellular. P1,P3-bis(5'-adenosyl)-triphosphate adenylohydrolase (EC 3.6.1.29), encoded by EHEL_100480. KEGG R00187.
- ATP + A 3'-phosphopolynucleotide <-> diphosphate(3-) + A 3'-phosphopolynucleotide in the intracellular. ATP:polynucleotide adenylyltransferase (EC 2.7.7.19, 2.7.7.48, 2.7.7.6), encoded by EHEL_010470 or EHEL_030170 or EHEL_030350 or EHEL_030400 or EHEL_041350 or EHEL_050310 or EHEL_060250 or EHEL_060550 or EHEL_070040 or EHEL_070810 or EHEL_070940 or EHEL_071730 or EHEL_080240 or EHEL_080600 or EHEL_080730 or EHEL_081320 or EHEL_100200 or EHEL_100240 or EHEL_110200 or EHEL_110460 or EHEL_111290. KEGG R00435.
- A 3'-phosphopolynucleotide + GTP <-> diphosphate(3-) + A 3'-phosphopolynucleotide in the intracellular. GTP:RNA guanylyltransferase (DNA-directed) (EC 2.7.7.48, 2.7.7.6), encoded by EHEL_010470 or EHEL_030170 or EHEL_030350 or EHEL_030400 or EHEL_041350 or EHEL_050310 or EHEL_060250 or EHEL_060550 or EHEL_070040 or EHEL_070810 or EHEL_070940 or EHEL_071730 or EHEL_080240 or EHEL_080600 or EHEL_080730 or EHEL_081320 or EHEL_100200 or EHEL_100240 or EHEL_110200 or EHEL_110460 or EHEL_111290. KEGG R00441.